AGORA2 Finegoldia magna BVS033A4: Arginine and proline metabolism
Organism: Finegoldia magna BVS033A4
9 reactions and 8 genes.

reaction | equation | compartment | EC | gene rule | PMID
5-deoxyadenosine nuclosidase | 5-Deoxyadenosine + H2O -> 5-deoxyribose + Adenine | cytosol | - | - | -
Arginine deiminase | L-arginine + H2O -> L-citrulline + Ammonium | cytosol | 3.5.3.6 | HMPREF9289_RS07160 | -
arginine decarboxylase | L-arginine + H+ -> agmatinium(2+) + CO2 | cytosol | 4.1.1.19 | HMPREF9289_RS03760 | -
agmatinase | agmatinium(2+) + H2O -> Putrescine + Urea | cytosol | 3.5.3.11 | HMPREF9289_RS06235 | -
Carbamate kinase | ATP + CO2 + Ammonium <-> ADP + Carbamoyl phosphate + 2 H+ | cytosol | 2.7.2.2 | HMPREF9289_RS07520 | -
L-Erythro-4-Hydroxyglutamate:2-Oxoglutarate Aminotransferase | 2-Oxoglutarate + erythro-4-hydroxy-L-glutamate(1-) -> 4-hydroxy-2-oxoglutarate(2-) + L-glutamate | cytosol | 2.6.1.1 | HMPREF9289_RS01060 or HMPREF9289_RS07965 | -
methylthioadenosine nucleosidase | 5-Methylthioadenosine + H2O -> 5-Methylthio-D-ribose + Adenine | cytosol | 3.2.2.16 | HMPREF9289_RS03490 and HMPREF9289_RS03490 | -
Spermidine acetyltransferase | Acetyl-CoA + Spermidine -> N(1)-acetylspermidinium(2+) + CoA + H+ | cytosol | 2.3.1.57 | HMPREF9289_RS09340 | -
Spermidine acetyltransferase (N8) | Acetyl-CoA + Spermidine -> CoA + H+ + N(8)-acetylspermidinium(2+) | cytosol | 2.3.1.57, 2.6.1.29 | HMPREF9289_RS09340 | -

Genes: HMPREF9289_RS06235, HMPREF9289_RS07160, HMPREF9289_RS03760, HMPREF9289_RS07520, HMPREF9289_RS01060, HMPREF9289_RS07965, HMPREF9289_RS03490, HMPREF9289_RS09340